EMBL GEMs Sphingobacterium psychroaquaticum DSM 22418: Sulfur metabolism
Organism: Sphingobacterium psychroaquaticum DSM 22418
6 reactions and 4 genes.
The model file names no subsystems; reactions are grouped by the subsystem or pathway that their identifiers have in BiGG, VMH, KEGG or MetaCyc, so a group may be only a fragment of its pathway.

- Adenosine 5'-phosphosulfate + Reduced thioredoxin -> AMP + 2 H+ + Sulfite + Oxidized thioredoxin in the cytosol. Adenosine 5'-phosphosulfate reductase; (EC 1.8.4.10), encoded by WP_085471695.1.
- 5 H+ + 3 Nicotinamide adenine dinucleotide phosphate - reduced + Sulfite -> 3 H2O + Hydrogen sulfide + 3 Nicotinamide adenine dinucleotide phosphate in the cytosol. Sulfite reductase (NADPH2) (EC 1.8.1.2), encoded by WP_085471698.1 and WP_085473618.1.
- 2 Reduced glutathione + Thiosulfate <-> Oxidized glutathione + Hydrogen sulfide + Sulfite in the cytosol. Thiosulfate Reductase (EC 2.8.1.3), no gene assigned.
- Reduced FMN + O2 + Taurine -> Aminoacetaldehyde + FMN + H+ + H2O + Sulfite in the cytosol. FMNH2 dependent monooxygenase, no gene assigned.
- Aminoacetaldehyde + H2O + Nicotinamide adenine dinucleotide -> Glycine + 2 H+ + Nicotinamide adenine dinucleotide - reduced in the cytosol. Aminoacetaldehyde oxidation, encoded by WP_085474452.1.
- 3 Menaquinol 8 [cytosol] + 2 H+ [periplasm] + Sulfite [periplasm] -> 3 Menaquinone 8 [cytosol] + 3 H2O [periplasm] + Hydrogen sulfide [periplasm]. Sulfite reductase (menaquinol) periplasmic, no gene assigned.

Genes: WP_085474452.1, WP_085471695.1, WP_085471698.1, WP_085473618.1